EMBL GEMs Planktothrix paucivesiculata PCC 9631: Glutamate metabolism
Organism: Planktothrix paucivesiculata PCC 9631
6 reactions and 7 genes.
The model file names no subsystems; reactions are grouped by the subsystem or pathway that their identifiers have in BiGG, VMH, KEGG or MetaCyc, so a group may be only a fragment of its pathway.

1. Glutamine synthetase (GLNS), EC 6.3.1.2
   ATP + L-Glutamate + Ammonium -> ADP + L-Glutamine + H+ + Phosphate  (cytosol)
   Genes: WP_083620166.1

2. Glutaminase (GLUN), EC 6.3.5.5
   L-Glutamine + H2O -> L-Glutamate + Ammonium  (cytosol)
   Genes: WP_083622620.1

3. Glutamate dehydrogenase  NAD (GLUDxi), EC 1.4.1.4
   L-Glutamate + H2O + NAD+ -> 2-Oxoglutarate + H+ + NADH + Ammonium  (cytosol)
   Genes: WP_083616131.1

4. Glutamate dehydrogenase (NADP) (GLUDy), EC 1.4.1.4
   L-Glutamate + H2O + NADP+ <-> 2-Oxoglutarate + H+ + NADPH + Ammonium  (cytosol)
   Genes: WP_083616131.1

5. Glutamate synthase  NADH2 (GLUSx), EC 1.4.1.14
   2-Oxoglutarate + L-Glutamine + H+ + NADH -> 2 L-Glutamate + NAD+  (cytosol)
   Genes: WP_083616092.1 and WP_083616602.1

6. Glutamate synthase (NADPH) (GLUSy), EC 1.4.1.13
   2-Oxoglutarate + L-Glutamine + H+ + NADPH -> 2 L-Glutamate + NADP+  (cytosol)
   Genes: WP_083618310.1 and WP_083624644.1

Genes: WP_083620166.1, WP_083616131.1, WP_083622620.1, WP_083616092.1, WP_083616602.1, WP_083618310.1, WP_083624644.1